# Phenylalanine, tyrosine and tryptophan biosynthesis - Candidatus Liberibacter asiaticus psy62
KEGG pathway las00400
Organism: Candidatus Liberibacter asiaticus psy62 (Prokaryotes > Bacteria > Alphaproteobacteria > Liberibacter)
Projected from a reference pathway through KEGG orthologs, so not all of it need apply to this organism.
Class: Metabolism > Amino acid metabolism

## Reactions
Shikimate 3-phosphate <=> 5-O-(1-Carboxyvinyl)-3-phosphoshikimate. Phosphoenolpyruvate + Shikimate 3-phosphate <=> Orthophosphate + 5-O-(1-Carboxyvinyl)-3-phosphoshikimate (R03460, EC 2.5.1.19). Catalysed by 3-phosphoshikimate 1-carboxyvinyltransferase: aroA (CLIBASIA_01715).
Phenylpyruvate <=> L-Phenylalanine. L-Phenylalanine + 2-Oxoglutarate <=> Phenylpyruvate + L-Glutamate (R00694, EC 2.6.1.1). Catalysed by aspartate aminotransferase: attA (CLIBASIA_02445).
3-(4-Hydroxyphenyl)pyruvate <=> L-Tyrosine. L-Tyrosine + 2-Oxoglutarate <=> 3-(4-Hydroxyphenyl)pyruvate + L-Glutamate (R00734, EC 2.6.1.1). Catalysed by aspartate aminotransferase: attA.
